A KEGG organism pathway
Organism: Mesoterricola silvestris (Prokaryotes > Bacteria > Acidobacteriota > Mesoterricola)
Projected from a reference pathway through KEGG orthologs, so not all of it need apply to this organism.
Only part of this genome's gene assignments is listed here.

Reaction sequence 1:
1) D-Fructose 6-phosphate => D-Glucosamine 6-phosphate. L-Glutamine + D-Fructose 6-phosphate <=> L-Glutamate + D-Glucosamine 6-phosphate (R00768, EC 2.6.1.16). Catalysed by glutamine---fructose-6-phosphate transaminase (isomerizing): glmS (METEAL_27180).
2) D-Glucosamine 6-phosphate <=> alpha-D-Glucosamine 1-phosphate. alpha-D-Glucosamine 1-phosphate <=> D-Glucosamine 6-phosphate (R02060, EC 5.4.2.10). Catalysed by phosphoglucosamine mutase: glmM (METEAL_16700).
3) alpha-D-Glucosamine 1-phosphate => N-Acetyl-alpha-D-glucosamine 1-phosphate. Acetyl-CoA + alpha-D-Glucosamine 1-phosphate <=> CoA + N-Acetyl-alpha-D-glucosamine 1-phosphate (R05332, EC 2.3.1.157). Catalysed by bifunctional UDP-N-acetylglucosamine pyrophosphorylase / glucosamine-1-phosphate N-acetyltransferase: glmU (METEAL_19980).
4) N-Acetyl-alpha-D-glucosamine 1-phosphate => UDP-N-acetyl-alpha-D-glucosamine. UTP + N-Acetyl-alpha-D-glucosamine 1-phosphate <=> Diphosphate + UDP-N-acetyl-alpha-D-glucosamine (R00416, EC 2.7.7.23). Catalysed by bifunctional UDP-N-acetylglucosamine pyrophosphorylase / glucosamine-1-phosphate N-acetyltransferase: glmU.
5) UDP-N-acetyl-alpha-D-glucosamine => UDP-N-acetyl-3-(1-carboxyvinyl)-D-glucosamine. Phosphoenolpyruvate + UDP-N-acetyl-alpha-D-glucosamine <=> UDP-N-acetyl-3-(1-carboxyvinyl)-D-glucosamine + Orthophosphate (R00660, EC 2.5.1.7). Catalysed by UDP-N-acetylglucosamine 1-carboxyvinyltransferase: murA (METEAL_03440).
6) UDP-N-acetyl-3-(1-carboxyvinyl)-D-glucosamine => UDP-N-acetylmuramate. UDP-N-acetylmuramate + NAD+ <=> UDP-N-acetyl-3-(1-carboxyvinyl)-D-glucosamine + NADH + H+ (R03191, EC 1.3.1.98). Catalysed by UDP-N-acetylmuramate dehydrogenase: METEAL_35370. Alternatively: UDP-N-acetylmuramate + NADP+ <=> UDP-N-acetyl-3-(1-carboxyvinyl)-D-glucosamine + NADPH + H+ (R03192, EC 1.3.1.98). Catalysed by UDP-N-acetylmuramate dehydrogenase: METEAL_35370.

Reaction sequence 2:
1) alpha-D-Glucose => alpha-D-Glucose 6-phosphate. ATP + alpha-D-Glucose <=> ADP + alpha-D-Glucose 6-phosphate (R01786, EC 2.7.1.2). Catalysed by glucokinase: glk (METEAL_11530).
2) alpha-D-Glucose 6-phosphate <=> D-Glucose 1-phosphate. D-Glucose 1-phosphate <=> alpha-D-Glucose 6-phosphate (R00959, EC 5.4.2.2). Catalysed by phosphoglucomutase: METEAL_23020.
3) D-Glucose 1-phosphate <=> UDP-glucose. UTP + D-Glucose 1-phosphate <=> Diphosphate + UDP-glucose (R00289, EC 2.7.7.9). Catalysed by UTP--glucose-1-phosphate uridylyltransferase: METEAL_40570.

Reaction sequence 3 (genes listed for only part of it):
1) UDP-glucose => UDP-glucuronate. UDP-glucose + H2O + 2 NAD+ <=> UDP-glucuronate + 2 NADH + 2 H+ (R00286, EC 1.1.1.22). Catalysed by UDPglucose 6-dehydrogenase: METEAL_01840, ugd (METEAL_17470).
2) UDP-glucuronate => UDP-D-xylose. UDP-glucuronate <=> UDP-D-xylose + CO2 (R01384, EC 4.1.1.35). Catalysed by UDP-glucuronate decarboxylase: rfbB_1 (METEAL_01830).
3) UDP-D-xylose <=> UDP-L-arabinose. Reaction R01473.

Reaction sequence 4 (genes listed for only part of it):
1) 1,6-Anhydro-N-acetyl-beta-muramate => N-Acetylmuramic acid 6-phosphate. ATP + 1,6-Anhydro-N-acetyl-beta-muramate + H2O <=> ADP + N-Acetylmuramic acid 6-phosphate (R12755, EC 2.7.1.170). Catalysed by anhydro-N-acetylmuramic acid kinase: anmK (METEAL_29870).
2) N-Acetylmuramic acid 6-phosphate => N-Acetylmuramate. Reaction R11785.
3) N-Acetylmuramate => N-Acetylmuramic acid alpha-1-phosphate. N-Acetylmuramate + ATP <=> N-Acetylmuramic acid alpha-1-phosphate + ADP (R11024, EC 2.7.1.221). Catalysed by N-acetylmuramate 1-kinase: METEAL_38900.
4) N-Acetylmuramic acid alpha-1-phosphate => UDP-N-acetylmuramate. Reaction R11025.

Reaction sequence 5 (genes listed for only part of it):
1) D-Fructose 6-phosphate <=> D-Mannose 6-phosphate. D-Mannose 6-phosphate <=> D-Fructose 6-phosphate (R00772, EC 5.3.1.8). Catalysed by mannose-1-phosphate guanylyltransferase / mannose-6-phosphate isomerase: METEAL_06660.
2) D-Mannose 6-phosphate <=> D-Mannose 1-phosphate. Reaction R01818.
3) D-Mannose 1-phosphate <=> GDP-mannose. GTP + D-Mannose 1-phosphate <=> Diphosphate + GDP-mannose (R00885, EC 2.7.7.13). Catalysed by mannose-1-phosphate guanylyltransferase: manC (METEAL_06650); mannose-1-phosphate guanylyltransferase / mannose-6-phosphate isomerase: METEAL_06660.

Further reactions:
  UDP-glucose <=> UDP-alpha-D-galactose (R00291, EC 5.1.3.2). Catalysed by UDP-glucose 4-epimerase: METEAL_02630.
  D-Glucosamine 6-phosphate => D-Fructose 6-phosphate. D-Glucosamine 6-phosphate + H2O <=> D-Fructose 6-phosphate + Ammonia (R00765, EC 3.5.99.6). Catalysed by glucosamine-6-phosphate deaminase: nagB (METEAL_34270).
  UDP-N-acetyl-alpha-D-glucosamine <=> UDP-N-acetyl-D-galactosamine (R00418, EC 5.1.3.7). Catalysed by UDP-N-acetylglucosamine/UDP-N-acetyl-alpha-D-glucosaminouronate 4-epimerase: wbpP (METEAL_09450).
  N-Acetyl-D-glucosamine => N-Acetyl-alpha-D-glucosamine 1-phosphate. N-Acetyl-D-glucosamine + ATP <=> N-Acetyl-alpha-D-glucosamine 1-phosphate + ADP (R08968, EC 2.7.1.162, 2.7.1.-). Catalysed by N-acetylmuramate 1-kinase: METEAL_38900.
  Chitobiose => N-Acetyl-D-glucosamine. Chitobiose + H2O <=> 2 N-Acetyl-D-glucosamine (R00022, EC 3.2.1.52). Catalysed by beta-N-acetylhexosaminidase: METEAL_12620, METEAL_20280.
  N-Acetylmuramic acid 6-phosphate <=> N-Acetyl-D-glucosamine 6-phosphate. (R)-Lactate + N-Acetyl-D-glucosamine 6-phosphate <=> N-Acetylmuramic acid 6-phosphate + H2O (R08555, EC 4.2.1.126). Catalysed by N-acetylmuramic acid 6-phosphate etherase: murQ (METEAL_20270).
  alpha-D-Glucose 6-phosphate <=> beta-D-Fructose 6-phosphate (R02740, EC 5.3.1.9). Catalysed by glucose-6-phosphate isomerase: pgi (METEAL_13270).
  alpha-D-Glucose 6-phosphate <=> D-Fructose 6-phosphate (R13199, EC 5.3.1.9). Catalysed by glucose-6-phosphate isomerase: pgi.
  D-Glucose 1-phosphate <=> ADP-glucose. ATP + D-Glucose 1-phosphate <=> Diphosphate + ADP-glucose (R00948, EC 2.7.7.27). Catalysed by glucose-1-phosphate adenylyltransferase: glgC_1 (METEAL_16950), glgC_2 (METEAL_39770).
  D-Glucose 1-phosphate <=> CDP-glucose. CTP + D-Glucose 1-phosphate <=> Diphosphate + CDP-glucose (R00956, EC 2.7.7.33). Catalysed by glucose-1-phosphate cytidylyltransferase: METEAL_01820.
  D-Glucose 1-phosphate => dTDP-glucose. dTTP + D-Glucose 1-phosphate <=> Diphosphate + dTDP-glucose (R02328, EC 2.7.7.24). Catalysed by glucose-1-phosphate thymidylyltransferase: METEAL_02590.
  D-Fructose => D-Fructose 6-phosphate. ATP + D-Fructose <=> ADP + D-Fructose 6-phosphate (R00760, EC 2.7.1.4). Catalysed by fructokinase: METEAL_41360.
  D-Glucose => alpha-D-Glucose 6-phosphate. Protein N(pi)-phospho-L-histidine + D-Glucose <=> Protein histidine + alpha-D-Glucose 6-phosphate (R02738, EC 2.7.1.199). Catalysed by glucose PTS system EIICB or EIICBA component: METEAL_31310.

This pathway is Amino sugar and nucleotide sugar metabolism - Mesoterricola silvestris.
KEGG pathway msil00520
Class: Metabolism > Glycan biosynthesis and metabolism

Modules complete in this genome:
  UDP-Glc biosynthesis, Glc => UDP-Glc (M00549)
  UDP-GlcNAc biosynthesis, prokaryotes, Fru-6P => UDP-GlcNAc (M00909)
  UDP-MurNAc biosynthesis, Fru-6P => UDP-MurNAc (M00995)
